# Coenzyme metabolism > NAD/NADP biosynthesis > Preiss-Handler salvage pathway > nicotinamidase (NIC)

Organism: Chenopodium quinoa
Source: MapMan bin assignment (MapMan store resource 546)

Genes assigned to this bin (6):
aur62027104-ra, aur62003666-ra, aur62017976-ra, aur62032973-ra, aur62012880-ra, aur62017708-ra

Identifier: 7.9.2.1
Parent bin: Coenzyme metabolism > NAD/NADP biosynthesis > Preiss-Handler salvage pathway
